# Peroxisome - Azospirillum doebereinerae
KEGG pathway adj04146
Organism: Azospirillum doebereinerae (Prokaryotes > Bacteria > Alphaproteobacteria > Azospirillum)
Projected from a reference pathway through KEGG orthologs, so not all of it need apply to this organism.
Class: Cellular Processes > Transport and catabolism

Peroxisomes are essential organelles that play a key role in redox signalling and lipid homeostasis. They contribute to many crucial metabolic processes such as fatty acid oxidation, biosynthesis of ether lipids and free radical detoxification. The biogenesis of peroxisomes starts with the early peroxins PEX3, PEX16 and PEX19 and proceeds via several steps. The import of membrane proteins into peroxisomes needs PEX19 for recognition, targeting and insertion via docking at PEX3. Matrix proteins in the cytosol are recognized by peroxisomal targeting signals (PTS) and transported to the docking complex at the peroxisomal membrane. Peroxisomes' deficiencies lead to severe and often fatal inherited peroxisomal disorders (PD). PDs are usually classified in two groups. The first group is disorders of peroxisome biogenesis which include Zellweger syndrome, and the second group is single peroxisomal enzyme deficiencies.

[Genes]
* ACIU1J_01560: CaiB/BaiF CoA transferase family protein [K01796; EC 5.1.99.4]
* ACIU1J_06485: CaiB/BaiF CoA transferase family protein [K01796; EC 5.1.99.4]
* ACIU1J_15120: CaiB/BaiF CoA transferase family protein [K01796; EC 5.1.99.4]
* ACIU1J_05605: long-chain fatty acid--CoA ligase [K01897; EC 6.2.1.3]
* ACIU1J_10295: long-chain fatty acid--CoA ligase [K01897; EC 6.2.1.3]
* ACIU1J_18265: long-chain fatty acid--CoA ligase [K01897; EC 6.2.1.3]
* nudC (ACIU1J_01030): (GenBank) NAD(+) diphosphatase [K03426; EC 3.6.1.22]
* ACIU1J_07520: malonyl-CoA decarboxylase [K01578; EC 4.1.1.9]
* ACIU1J_02860: NADP-dependent isocitrate dehydrogenase [K00031; EC 1.1.1.42]
* ACIU1J_02890: NADP-dependent isocitrate dehydrogenase [K00031; EC 1.1.1.42]
* ACIU1J_03100: catalase [K03781; EC 1.11.1.6]
* ACIU1J_08635: superoxide dismutase family protein [K04565; EC 1.15.1.1]
* ACIU1J_04495: superoxide dismutase [K04564; EC 1.15.1.1]
* ACIU1J_31025: superoxide dismutase [K04564; EC 1.15.1.1]
